IMP biosynthesis via de novo pathway in Motilibacter rhizosphaerae

Class: Purine metabolism. Proteins placed by automatic annotation (unreviewed entries).

Sub-pathway: IMP from 5-formamido-1-(5-phospho-D-ribosyl)imidazole-4-carboxamide
Step 1 of 1: IMP cyclohydrolase (EC 3.5.4.10); phosphoribosylaminoimidazolecarboxamide formyltransferase (EC 2.1.2.3). Genes: purH (EV189_2078, A0A4Q7NT13)
  IMP + H2O = 5-formamido-1-(5-phospho-D-ribosyl)imidazole-4-carboxamide [RHEA:18445]
  (6R)-10-formyltetrahydrofolate + 5-amino-1-(5-phospho-beta-D-ribosyl)imidazole-4-carboxamide = 5-formamido-1-(5-phospho-D-ribosyl)imidazole-4-carboxamide + (6S)-5,6,7,8-tetrahydrofolate [RHEA:22192]

Sub-pathway: N(1)-(5-phospho-D-ribosyl)glycinamide from 5-phospho-alpha-D-ribose 1-diphosphate
Step 1 of 2: amidophosphoribosyltransferase (EC 2.4.2.14). Genes: purF (EV189_0768, A0A4Q7NW59)
  5-phospho-beta-D-ribosylamine + L-glutamate + diphosphate = 5-phospho-alpha-D-ribose 1-diphosphate + L-glutamine + H2O [RHEA:14905]
Step 2 of 2: phosphoribosylamine--glycine ligase (EC 6.3.4.13). Genes: purD (EV189_0138, A0A4Q7NVK7)
  5-phospho-beta-D-ribosylamine + glycine + ATP = N(1)-(5-phospho-beta-D-ribosyl)glycinamide + ADP + phosphate + H(+) [RHEA:17453]

Sub-pathway: N(2)-formyl-N(1)-(5-phospho-D-ribosyl)glycinamide from N(1)-(5-phospho-D-ribosyl)glycinamide (10-formyl THF route)
Step 1 of 1: phosphoribosylglycinamide formyltransferase 1 (EC 2.1.2.2). Genes: purN (EV189_2079, A0A4Q7NTF9)
  N(1)-(5-phospho-beta-D-ribosyl)glycinamide + (6R)-10-formyltetrahydrofolate = N(2)-formyl-N(1)-(5-phospho-beta-D-ribosyl)glycinamide + (6S)-5,6,7,8-tetrahydrofolate + H(+) [RHEA:15053]

Sub-pathway: 5-amino-1-(5-phospho-D-ribosyl)imidazole from N(2)-formyl-N(1)-(5-phospho-D-ribosyl)glycinamide
Step 1 of 2: phosphoribosylformylglycinamidine synthase (EC 6.3.5.3). Genes: purL (EV189_0050, A0A4Q7NUF7), purS (EV189_0052, A0A4Q7NUF8)
  N(2)-formyl-N(1)-(5-phospho-beta-D-ribosyl)glycinamide + L-glutamine + ATP + H2O = 2-formamido-N(1)-(5-O-phospho-beta-D-ribosyl)acetamidine + L-glutamate + ADP + phosphate + H(+) [RHEA:17129]
Step 1 of 2: phosphoribosylformylglycinamidine synthase (EC 6.3.5.3); glutaminase (EC 3.5.1.2). Genes: purQ (EV189_0051, A0A4Q7NWN5)
  N(2)-formyl-N(1)-(5-phospho-beta-D-ribosyl)glycinamide + L-glutamine + ATP + H2O = 2-formamido-N(1)-(5-O-phospho-beta-D-ribosyl)acetamidine + L-glutamate + ADP + phosphate + H(+) [RHEA:17129]
  L-glutamine + H2O = L-glutamate + NH4(+) [RHEA:15889]
Step 2 of 2: phosphoribosylformylglycinamidine cyclo-ligase (EC 6.3.3.1). Genes: purM (EV189_0769, A0A4Q7NWD9)
  2-formamido-N(1)-(5-O-phospho-beta-D-ribosyl)acetamidine + ATP = 5-amino-1-(5-phospho-beta-D-ribosyl)imidazole + ADP + phosphate + H(+) [RHEA:23032]

Sub-pathway: 5-amino-1-(5-phospho-D-ribosyl)imidazole-4-carboxylate from 5-amino-1-(5-phospho-D-ribosyl)imidazole (N5-CAIR route)
Step 1 of 2: 5-(carboxyamino)imidazole ribonucleotide synthase (EC 6.3.4.18). Genes: purK (EV189_2016, A0A4Q7NUY3)
  5-amino-1-(5-phospho-beta-D-ribosyl)imidazole + hydrogencarbonate + ATP = 5-carboxyamino-1-(5-phospho-D-ribosyl)imidazole + ADP + phosphate + 2 H(+) [RHEA:19317]
Step 2 of 2: 5-(carboxyamino)imidazole ribonucleotide mutase (EC 5.4.99.18). Genes: purE (EV189_2015, A0A4Q7NSY0)
  5-carboxyamino-1-(5-phospho-D-ribosyl)imidazole + H(+) = 5-amino-1-(5-phospho-D-ribosyl)imidazole-4-carboxylate [RHEA:13193]

Sub-pathway: 5-amino-1-(5-phospho-D-ribosyl)imidazole-4-carboxamide from 5-amino-1-(5-phospho-D-ribosyl)imidazole-4-carboxylate
Step 1 of 2: phosphoribosylaminoimidazolesuccinocarboxamide synthase (EC 6.3.2.6). Genes: purC (EV189_0055, A0A4Q7NUE6)
  5-amino-1-(5-phospho-D-ribosyl)imidazole-4-carboxylate + L-aspartate + ATP = (2S)-2-[5-amino-1-(5-phospho-beta-D-ribosyl)imidazole-4-carboxamido]succinate + ADP + phosphate + 2 H(+) [RHEA:22628]
Step 2 of 2: adenylosuccinate lyase (EC 4.3.2.2). Genes: EV189_0082 (A0A4Q7NUI1)
  (2S)-2-[5-amino-1-(5-phospho-beta-D-ribosyl)imidazole-4-carboxamido]succinate = 5-amino-1-(5-phospho-beta-D-ribosyl)imidazole-4-carboxamide + fumarate [RHEA:23920]
  N(6)-(1,2-dicarboxyethyl)-AMP = fumarate + AMP [RHEA:16853]
